Araha.8148s0009 targets
Arabidopsis halleri, PlantRegMap

Method: promoter scan with the factor's binding motif, no further support

Genes with the motif in their promoter (246):
Araha.0253s0009, Araha.0374s0006, Araha.0387s0001, Araha.0407s0002, Araha.0408s0001, Araha.0437s0005, Araha.0490s0002, Araha.0510s0003, Araha.0550s0016, Araha.0550s0041, Araha.0626s0004, Araha.0626s0005, Araha.0643s0001, Araha.0689s0010, Araha.0689s0011, Araha.0746s0004, Araha.0897s0003, Araha.10135s0004, Araha.10232s0001, Araha.10263s0002, Araha.10283s0004, Araha.10564s0007, Araha.10772s0006, Araha.10959s0002, Araha.10976s0017,
Araha.11024s0005, Araha.11325s0002, Araha.1149s0001, Araha.1155s0002, Araha.11584s0001, Araha.1159s0007, Araha.11756s0201, Araha.11756s0355, Araha.12053s0004, Araha.12093s0003, Araha.1212s0003, Araha.12146s0002, Araha.12146s0003, Araha.12210s0020, Araha.12291s0008, Araha.12450s0006, Araha.1252s0013, Araha.12632s0009, Araha.12798s0007, Araha.12798s0019, Araha.1295s0009, Araha.13195s0002, Araha.13195s0003, Araha.13311s0001, Araha.13329s0001,
Araha.13360s0008, Araha.13428s0002, Araha.13706s0002, Araha.1408s0001, Araha.1435s0013, Araha.14384s0001, Araha.1482s0005, Araha.14871s0002, Araha.14948s0001, Araha.15521s0004, Araha.15521s0008, Araha.1578s0019, Araha.1578s0021, Araha.15917s0002, Araha.15917s0003, Araha.16799s0002, Araha.16804s0004, Araha.17083s0010, Araha.17461s0005, Araha.17461s0006, Araha.17461s0007, Araha.17510s0004, Araha.17613s0007, Araha.17613s0008, Araha.17871s0001,
Araha.1835s0014, Araha.1845s0002, Araha.1893s0001, Araha.1898s0005, Araha.1906s0011, Araha.19321s0008, Araha.19845s0001, Araha.19901s0001, Araha.19953s0005, Araha.19997s0001, Araha.20137s0001, Araha.20532s0002, Araha.20560s0006, Araha.20560s0008, Araha.2056s0007, Araha.20926s0004, Araha.2117s0001, Araha.21185s0007, Araha.2124s0007, Araha.21283s0003, Araha.2133s0006, Araha.21343s0001, Araha.2152s0039, Araha.2163s0003, Araha.22350s0001,
Araha.22556s0009, Araha.22585s0002, Araha.22795s0003, Araha.2280s0007, Araha.2296s0010, Araha.2306s0001, Araha.23215s0002, Araha.23368s0001, Araha.23423s0001, Araha.23444s0001, Araha.24483s0002, Araha.24789s0003, Araha.24789s0004, Araha.2504s0009, Araha.25062s0002, Araha.25182s0008, Araha.25327s0001, Araha.25676s0010, Araha.25971s0003, Araha.26347s0003, Araha.26715s0002, Araha.2699s0017, Araha.27014s0010, Araha.27097s0002, Araha.27633s0001,
Araha.2773s0020, Araha.2779s0007, Araha.28434s0003, Araha.28640s0001, Araha.2901s0002, Araha.29161s0001, Araha.2923s0009, Araha.2933s0003, Araha.2933s0006, Araha.29348s0001, Araha.29758s0001, Araha.29796s0002, Araha.30285s0001, Araha.3034s0044, Araha.3093s0010, Araha.31673s0004, Araha.31673s0014, Araha.3179s0005, Araha.31904s0002, Araha.31974s0003, Araha.31974s0004, Araha.3271s0004, Araha.32749s0001, Araha.32835s0001, Araha.33049s0010,
Araha.33222s0002, Araha.33322s0007, Araha.33603s0001, Araha.33992s0003, Araha.34695s0002, Araha.34695s0003, Araha.35043s0002, Araha.35694s0001, Araha.36252s0001, Araha.36627s0003, Araha.3685s0002, Araha.3691s0001, Araha.37774s0001, Araha.3780s0003, Araha.3802s0002, Araha.38628s0003, Araha.38982s0001, Araha.39079s0002, Araha.3975s0002, Araha.4005s0004, Araha.40083s0001, Araha.40718s0002, Araha.4309s0016, Araha.43502s0001, Araha.43546s0002,
Araha.43843s0003, Araha.43982s0003, Araha.43982s0007, Araha.44660s0003, Araha.4507s0009, Araha.4507s0010, Araha.4566s0001, Araha.4629s0002, Araha.46337s0001, Araha.46532s0001, Araha.4765s0002, Araha.4821s0001, Araha.4848s0004, Araha.48580s0001, Araha.49900s0001, Araha.49920s0001, Araha.50049s0001, Araha.5004s0007, Araha.5006s0020, Araha.5006s0021, Araha.5052s0033, Araha.5140s0002, Araha.51484s0001, Araha.5271s0004, Araha.5397s0006,
Araha.54902s0001, Araha.55002s0001, Araha.55135s0001, Araha.55270s0001, Araha.5551s0002, Araha.5551s0003, Araha.55613s0001, Araha.56374s0002, Araha.57288s0004, Araha.5731s0002, Araha.5821s0005, Araha.5826s0009, Araha.5927s0002, Araha.60104s0001, Araha.6333s0002, Araha.63572s0003, Araha.6422s0001, Araha.65784s0001, Araha.6604s0007, Araha.6604s0008, Araha.6635s0001, Araha.67126s0002, Araha.6751s0005, Araha.6774s0002, Araha.6840s0003,
Araha.6872s0008, Araha.6872s0009, Araha.6915s0005, Araha.69641s0001, Araha.7024s0009, Araha.7188s0001, Araha.72004s0001, Araha.72070s0001, Araha.7389s0006, Araha.7513s0009, Araha.7719s0001, Araha.7900s0005, Araha.8008s0004, Araha.8008s0006, Araha.8335s0008, Araha.8614s0009, Araha.8855s0009, Araha.9216s0001, Araha.9823s0001, Araha.9897s0002, Araha.9974s0001
